Glycolysis in Mannheimia granulomatis

Class: Carbohydrate degradation. Proteins placed by automatic annotation (unreviewed entries).

Sub-pathway: D-glyceraldehyde 3-phosphate and glycerone phosphate from D-glucose
Step 2 of 4: glucose-6-phosphate isomerase (EC 5.3.1.9). Genes: pgi (AK33_01490, A0A011NFD4)
  alpha-D-glucose 6-phosphate = beta-D-fructose 6-phosphate [RHEA:11816]
Step 3 of 4: 6-phosphofructokinase (EC 2.7.1.11). Genes: pfkA (AK33_00970, A0A011NEQ0)
  beta-D-fructose 6-phosphate + ATP = beta-D-fructose 1,6-bisphosphate + ADP + H(+) [RHEA:16109]
Step 4 of 4: fructose-bisphosphate aldolase (EC 4.1.2.13). Genes: AK33_01520 (A0A011NFD8)
  beta-D-fructose 1,6-bisphosphate = D-glyceraldehyde 3-phosphate + dihydroxyacetone phosphate [RHEA:14729]

Sub-pathway: D-glyceraldehyde 3-phosphate from glycerone phosphate
Step 1 of 1: triose-phosphate isomerase (EC 5.3.1.1). Genes: tpiA (AK33_10385, A0A011MFS7)
  D-glyceraldehyde 3-phosphate = dihydroxyacetone phosphate [RHEA:18585]

Sub-pathway: pyruvate from D-glyceraldehyde 3-phosphate
Step 2 of 5: phosphoglycerate kinase (EC 2.7.2.3). Genes: pgk (AK33_01525, A0A011MKU1)
  (2R)-3-phosphoglycerate + ATP = (2R)-3-phospho-glyceroyl phosphate + ADP [RHEA:14801]
Step 3 of 5: phosphoglycerate mutase (2,3-diphosphoglycerate-dependent) (EC 5.4.2.11); phosphoglycerate mutase (2,3-diphosphoglycerate-independent) (EC 5.4.2.12). Genes: gpmA (AK33_09070, A0A011MGU1)
  (2R)-2-phosphoglycerate = (2R)-3-phosphoglycerate [RHEA:15901]
Step 4 of 5: phosphopyruvate hydratase (EC 4.2.1.11). Genes: eno (AK33_01075, A0A011NER8)
  (2R)-2-phosphoglycerate = phosphoenolpyruvate + H2O [RHEA:10164]
Step 5 of 5: pyruvate kinase (EC 2.7.1.40). Genes: AK33_04965 (A0A011MJB6)
  pyruvate + ATP = phosphoenolpyruvate + ADP + H(+) [RHEA:18157]
